Organism: Physcomitrium patens
Source: MapMan bin assignment (PLAZA 5.0)

Genes assigned to this bin (3):
- LOC112278360 (MA3 DOMAIN-CONTAINING TRANSLATION REGULATORY FACTOR 1)
- LOC112282567 (MA3 DOMAIN-CONTAINING TRANSLATION REGULATORY FACTOR 4)
- LOC112293768 (MA3 DOMAIN-CONTAINING TRANSLATION REGULATORY FACTOR 3)

MapMan bin: Multi-process regulation > TOR (Target Of Rapamycin) signalling > TOR kinase substrates > S6K-dependent protein translation regulator (MRF)
Identifier: 27.10.2.2
Parent bin: Multi-process regulation > TOR (Target Of Rapamycin) signalling > TOR kinase substrates
